Organism: Pectobacterium fontis. Proteins placed by automatic annotation (unreviewed entries).

Sub-pathway: ADP-L-glycero-beta-D-manno-heptose from D-glycero-beta-D-manno-heptose 7-phosphate
Step 1 of 4: D-glycero-beta-D-manno-heptose-7-phosphate kinase (EC 2.7.1.167); D-glycero-beta-D-manno-heptose 1-phosphate adenylyltransferase (EC 2.7.7.70). Genes: hldE (OI69_11405, A0A7V8L4T9)
  D-glycero-beta-D-manno-heptose 7-phosphate + ATP = D-glycero-beta-D-manno-heptose 1,7-bisphosphate + ADP + H(+) [RHEA:27473]
  D-glycero-beta-D-manno-heptose 1-phosphate + ATP + H(+) = ADP-D-glycero-beta-D-manno-heptose + diphosphate [RHEA:27465]
Step 4 of 4: ADP-glyceromanno-heptose 6-epimerase (EC 5.1.3.20). Genes: rfaD (OI69_07065, A0A7V8IJT5)
  ADP-D-glycero-beta-D-manno-heptose = ADP-L-glycero-beta-D-manno-heptose [RHEA:17577]

Pathway: ADP-L-glycero-beta-D-manno-heptose biosynthesis (nucleotide-sugar biosynthesis) in Pectobacterium fontis.
